A KEGG organism pathway
Organism: Permianibacter aggregans (Prokaryotes > Bacteria > other Gammaproteobacteria > Permianibacter)
Derived from the reference map by orthology, which does not show that the pathway is active here.

Reactions
* UDP-alpha-D-galactose <=> UDP-glucose. UDP-glucose <=> UDP-alpha-D-galactose (R00291, EC 5.1.3.2). Catalysed by UDP-glucose 4-epimerase: galE (E2H98_01640).
* D-Tagatose 6-phosphate <=> D-Tagatose 1,6-bisphosphate. D-Tagatose 6-phosphate + ATP <=> D-Tagatose 1,6-bisphosphate + ADP (R03236, EC 2.7.1.11). Catalysed by ATP-dependent phosphofructokinase / diphosphate-dependent phosphofructokinase: E2H98_14595.
* alpha-D-Glucose <=> alpha-D-Glucose 6-phosphate. ATP + alpha-D-Glucose <=> ADP + alpha-D-Glucose 6-phosphate (R01786, EC 2.7.1.2). Catalysed by glucokinase: glk (E2H98_01670).
* Sucrose => D-Glucose + D-Fructose. Sucrose + H2O <=> D-Fructose + D-Glucose (R00801, EC 3.2.1.20). Catalysed by alpha-glucosidase: E2H98_01770, E2H98_01790.
* D-Glucose 1-phosphate <=> alpha-D-Glucose 6-phosphate (R00959, EC 5.4.2.2). Catalysed by phosphomannomutase / phosphoglucomutase: E2H98_12395.

Name of this pathway: Galactose metabolism - Permianibacter aggregans
KEGG pathway pagr00052
Class: Metabolism > Carbohydrate metabolism
